EMBL GEMs Mycoplasma meleagridis ATCC 25294: genome-scale metabolic model of Mycoplasma meleagridis ATCC 25294
Built automatically with CarveMe from the RefSeq genome (Machado et al. 2018, PMID 30192979).

The model has 499 reactions, 430 metabolites and 69 genes. Metabolites by compartment: cytosol 292, extracellular space 69, periplasm 69.
The model file names no subsystems; reactions are grouped by the subsystem or pathway that their identifiers have in BiGG, VMH, KEGG or MetaCyc, so a group may be only a fragment of its pathway.

Subsystems (reactions, genes):
- Glycerophospholipid metabolism: 86, 6
- Exchange and demand reactions: 68, 0
- Nucleotide Salvage Pathway: 54, 16
- Transport, Inner Membrane: 44, 5
- Transport: 41, 6
- Cofactor and Prosthetic Group Biosynthesis: 30, 5
- Transport, extracellular: 22, 3
- Alternate Carbon Metabolism: 18, 9
- Inorganic Ion Transport and Metabolism: 13, 1
- Cell Envelope Biosynthesis: 12, 0
- Glycolysis / Gluconeogenesis: 11, 8
- Transport, Outer Membrane Porin: 11, 0
- Nucleotides and nucleic acids: 6, 2
- Folate Metabolism: 6, 2
- Pentose phosphate pathway: 6, 2
- Reactions with no subsystem: 5, 1
- Pyruvate metabolism: 4, 2
- Cysteine Metabolism: 4, 2
- Methionine Metabolism: 4, 1
- Sterol Biosynthesis: 4, 0
- NAD Metabolism: 4, 2
- Nucleotide Metabolism: 3, 1
- Arginine and proline metabolism: 3, 2
- Pyrimidine metabolism: 3, 1
- Transport, Outer Membrane: 3, 0
- Alanine and Aspartate Metabolism: 2, 1
- Aromatic Compound degradation: 2, 0
- Glycerolipid Synthesis: 2, 1
- Purine and Pyrimidine Biosynthesis: 2, 1
- Glycine and Serine Metabolism: 2, 1
- Vitamins and Cofactor Biosynthesis: 2, 0
- Oxidative Phosphorylation: 2, 2
- Biomass and maintenance functions: 2, 3
- Anaplerotic Reactions: 2, 1
- Glycine, serine, alanine, and threonine metabolism: 2, 1
- Membrane Lipid Metabolism: 1, 0
- Citric Acid Cycle: 1, 0
- Threonine and Lysine Metabolism: 1, 0
- Nitrogen metabolism: 1, 1
- Purine metabolism: 1, 1
- Fatty Acid Metabolism: 1, 0
- Butanoate metabolism: 1, 0
- Wood Ljungadhl Pathway: 1, 0
- Sulfur metabolism: 1, 0
- TCA cycle: 1, 0
- Amino Acid Metabolism: 1, 0
- Histidine metabolism: 1, 1
- Pyridoxine Metabolism: 1, 0
- ATP-driven transport: 1, 0

Biomass reaction Biomass reaction: 0.000215957 10-Formyltetrahydrofolate + 0.497466 L-Alanine + 0.000215957 S-Adenosyl-L-methionine + 0.286451 L-Arginine + 0.233442 L-Asparagine + 0.233442 L-Aspartate + 52.4155 ATP + 0.00504062 Calcium + 0.00504062 Chloride + 0.000557809 Coenzyme A + 9.68419e-05 Co2+ + 0.129292 CTP + 0.000686609 Cu2+ + 0.0886878 L-Cysteine + 0.0253397 DATP + 0.0261638 DCTP + 0.0261638 DGTP + 0.0253397 DTTP + 0.000215957 Flavin adenine dinucleotide oxidized + 0.00650293 Fe2+ + 0.00756142 Fe3+ + 0.254849 L-Glutamine + 0.254849 L-Glutamate + 0.59329 Glycine + 0.208303 GTP + 47.0666 H2O + 0.0917461 L-Histidine + 0.281354 L-Isoleucine + 0.189029 Potassium + 0.436303 L-Leucine + 0.332324 L-Lysine + 0.148832 L-Methionine + 0.00840103 Magnesium + 0.000215957 5,10-Methylenetetrahydrofolate + 0.000669178 Mn2+ + 9.68419e-05 Menaquinol 8 + 0.00177318 Nicotinamide adenine dinucleotide + 0.000432883 Nicotinamide adenine dinucleotide phosphate + 0.179414 L-Phenylalanine + 0.214074 L-Proline + 0.000215957 Pyridoxal 5'-phosphate + 0.000215957 Riboflavin + 0.208977 L-Serine + 0.004201 Sulfate + 0.000215957 5,6,7,8-Tetrahydrofolate + 0.000215957 Thiamine diphosphate + 0.245675 L-Threonine + 0.0550478 L-Tryptophan + 0.133541 L-Tyrosine + 0.0968419 Undecaprenyl-diphospho-N-acetylmuramoyl-(N-acetylglucosamine)-L-ala-D-glu-meso-2,6-diaminopimeloyl-D-ala-D-ala + 0.139553 UTP + 0.409798 L-Valine + 0.000330231 Zinc => 52.2462 ADP + 52.2462 H+ + 52.242 Phosphate + 0.749462 Diphosphate